DTTP biosynthesis in Micromonospora pisi

Class: Pyrimidine metabolism. Proteins placed by automatic annotation (unreviewed entries).

Member: thymidylate synthase (FAD) (EC 2.1.1.148). Genes: thyX (BDK92_5211, A0A495JQM3)
  dUMP + (6R)-5,10-methylene-5,6,7,8-tetrahydrofolate + NADPH + H(+) = dTMP + (6S)-5,6,7,8-tetrahydrofolate + NADP(+) [RHEA:29043]
